Organism: Alca torda. Proteins placed by automatic annotation (unreviewed entries).

Member: dihydropyrimidine dehydrogenase (NADP(+)) (EC 1.3.1.2). Genes: Dpyd (ALCTOR_R01193, A0A7K6Y8R4)
  5,6-dihydrouracil + NADP(+) = uracil + NADPH + H(+) [RHEA:18093]
  5,6-dihydrothymine + NADP(+) = thymine + NADPH + H(+) [RHEA:58284]

Pathway: beta-alanine biosynthesis (amino-acid biosynthesis) in Alca torda.
